superpathway of ammonia assimilation (plants)

Organism: Kalanchoe laxiflora
Source: KlaxifloraCyc enzyme list, placed on PMN pathways by enzyme name (computationally predicted pathway/genome database)

Reaction steps:
[ammonia assimilation cycle II]
1. ammonium + L-glutamate + ATP => H+ + L-glutamine + ADP + phosphate (EC 6.3.1.2; GLUTAMINESYN-RXN)
   enzyme: glutamine synthetase, encoded by Kalax.0144s0023, Kalax.0144s0025, Kalax.0157s0027, Kalax.0001s0236, Kalax.0169s0006, Kalax.0823s0010, Kalax.0690s0007, Kalax.0126s0064, Kalax.0251s0004, Kalax.0004s0069, Kalax.0422s0019, Kalax.0007s0090, Kalax.0408s0029, Kalax.0958s0001, Kalax.0659s0007, Kalax.0659s0010, Kalax.0030s0030
2. 2-oxoglutarate + L-glutamine + 2 reduced ferredoxin [iron-sulfur] cluster + 2 H+ => 2 L-glutamate + 2 oxidized ferredoxin [iron-sulfur] cluster (EC 1.4.7.1; GLUTAMATE-SYNTHASE-FERREDOXIN-RXN)
   enzyme: glutamate dehydrogenase (ferredoxin), encoded by Kalax.0156s0048, Kalax.0372s0024, Kalax.0103s0086, Kalax.0029s0076
[L-glutamate biosynthesis IV]
3. L-glutamine + 2-oxoglutarate + NADH + H+ => 2 L-glutamate + NAD+ (EC 1.4.1.14; GLUTAMATE-SYNTHASE-NADH-RXN)
   enzyme: glutamate synthase, encoded by Kalax.0027s0017, Kalax.0500s0005

Genes (23): Kalax.0144s0023, Kalax.0144s0025, Kalax.0157s0027, Kalax.0001s0236, Kalax.0169s0006, Kalax.0823s0010, Kalax.0690s0007, Kalax.0126s0064, Kalax.0251s0004, Kalax.0004s0069, Kalax.0422s0019, Kalax.0007s0090, Kalax.0408s0029, Kalax.0958s0001, Kalax.0659s0007, Kalax.0659s0010, Kalax.0030s0030, Kalax.0156s0048, Kalax.0372s0024, Kalax.0103s0086, Kalax.0029s0076, Kalax.0027s0017, Kalax.0500s0005

Identifier: PWY-3282
Synonyms: GS/GOGAT pathway
Pathway class: Ammonia Assimilation
Sub-pathways: ammonia assimilation cycle II; ammonia assimilation cycle I
Evidence in the reference record: curator inference

Summary (from the reference record of this pathway):
The primary nitrogen assimilation routes in photosynthetic eukaryotes and prokaryotes are nitrogen fixation, nitrate assimilation, and ammonia assimilation. Ammonia is liberated by photorespiration, protein and amino acid metabolism, and the breakdown of nitrogen transport compounds. The rate of ammonia generation during photorespiration is about 10 times the rate of nitrate assimilation. The ammonia released from photorespiration is immediately re-assimilated via the ammonia assimilation cycle. The net result of this cycle is the conversion of one molecule of ammonia to one molecule of glutamate at the expense of one ATP molecule. The pathway includes two steps catalyzed by glutamine synthetase (GS) and glutamate synthase (also known as glutamine oxoglutarate aminotansferase or GOGAT), and thus is often referred to as the GS/GOGAT pathway. Two types of GOGAT are known in photosynthetic organisms - NADH-dependent, and ferredoxin-dependent. NADH-GOGAT is found in the nucleus of vascular plants, fungi, and diatoms. The ferredoxin-dependent enzyme is only found in Cyanobacteria and photosynthetic eukaryotes. Plants possess both enzymes. An NADPH-dependent version of GOGAT is found in non-photosynthetic bacteria and archaea (see ammonia assimilation cycle III).
